Organism: Toxoplasma gondii. Proteins placed by automatic annotation (unreviewed entries).

Sub-pathway: selenocysteinyl-tRNA(Sec) from L-seryl-tRNA(Sec) (archaeal/eukaryal route)
Step 2 of 2: O-phospho-L-seryl-tRNA(Sec):L-selenocysteinyl-tRNA synthase (EC 2.9.1.2). Genes: TGRH88_054050 (A0A7J6JWR1)
  O-phospho-L-seryl-tRNA(Sec) + selenophosphate + H2O = L-selenocysteinyl-tRNA(Sec) + 2 phosphate [RHEA:25041]

Pathway: selenocysteinyl-tRNA(Sec) biosynthesis (aminoacyl-trna biosynthesis) in Toxoplasma gondii.
